S-adenosyl-L-methionine biosynthesis in Parasphingopyxis lamellibrachiae

Class: Amino-acid biosynthesis. Proteins placed by automatic annotation (unreviewed entries).

Sub-pathway: S-adenosyl-L-methionine from L-methionine
Step 1 of 1: methionine adenosyltransferase (EC 2.5.1.6). Genes: metK (DFR46_2573, A0A3D9FI99)
  L-methionine + ATP + H2O = S-adenosyl-L-methionine + phosphate + diphosphate [RHEA:21080]
